Pathway: Porphyrin metabolism - Nocardiopsis moroccensis ZS3416R2A
KEGG pathway nmor00860
Organism: Nocardiopsis moroccensis ZS3416R2A (Prokaryotes > Bacteria > Actinomycetota > Streptosporangiales)
Derived from the reference map by orthology, which does not show that the pathway is active here.
Only part of this genome's gene assignments is listed here.
Class: Metabolism > Metabolism of cofactors and vitamins

Porphyrins are a group of chemical compounds with the backbone ring structure consisting of four linked pyrrole units. Metal complexes of porphyrins, as well as those of corrinoids with the one-carbon shorter ring structure, play important biological roles. They include iron-containing heme, magnesium-containing chlorophyll, nickel-containing coenzyme F430 and cobalt-containing cobamide (such as vitamin B12 coenzyme) as shown in this map.

Reactions
L-Glutamate => L-Glutamyl-tRNA(Glu). tRNA(Glu) + L-Glutamate + ATP <=> L-Glutamyl-tRNA(Glu) + Diphosphate + AMP (R05578, EC 6.1.1.17). Catalysed by glutamyl-tRNA synthetase: gltX (ACUKCB_22535), gltX (ACUKCB_26360).
